Pathway: Human cytomegalovirus infection - Cavia porcellus (domestic guinea pig)
KEGG pathway cpoc05163
Organism: Cavia porcellus (domestic guinea pig) (Eukaryotes > Animals > Mammals > Rodents)
Derived from the reference map by orthology, which does not show that the pathway is active here.
Class: Human Diseases > Infectious disease: viral

Human cytomegalovirus (HCMV) is an enveloped, double-stranded DNA virus that is a member of beta-herpesvirus family. HCMV is best known for causing significant morbidity and mortality in immunocompromised populations. As with other herpesviruses, HCMV gB and gH/gL envelope glycoproteins are essential for virus entry. HCMV gB could activate the PDGFRA, and induce activation of the oncogenic PI3-K/AKT pathway. Though it is unlikely that HCMV by itself can act as an oncogenic factor, HCMV may have an oncomodulatory role, to catalyze an oncogenic process that has already been initiated. US28, one of the four HCMV-encoded vGPCRs (US27, US28, UL33 and UL78), also has a specific role in the oncomodulatory properties. In addition, HCMV has developed numerous mechanisms for manipulating the host immune system. The virally encoded US2, US3, US6 and US11 gene products all interfere with major histocompatibility complex (MHC) class I antigen presentation. HCMV encodes several immediate early (IE) antiapoptotic proteins (IE1, IE2, vMIA and vICA). These proteins might avoid immune clearance of infected tumor cells by cytotoxic lymphocytes and NK cells.

[Interactions and regulation (reference wiring, genes placed by orthology)]
Key: -> activation, -| inhibition, => induced expression, =| repressed expression, --- binding, -+- dissociation, ..> indirect effect, -/- lost interaction, ... state change.
Pdgfra -> Pik3cd group (Pik3cd, Pik3cb, Pik3ca, Pik3r1, Pik3r2, Pik3r3); Grb2
Grb2 -> Sos1/Sos2
Sos1/Sos2 -> Hras/Kras/Nras
Hras/Kras/Nras -> Raf1
Raf1 -> Map2k1/Map2k2 (phosphorylation)
Map2k1/Map2k2 -> Mapk1/Mapk3 (phosphorylation)
Mapk1/Mapk3 -> Elk1; Sp1
Pik3cd group -> Phosphatidylinositol-3,4,5-trisphosphate
Phosphatidylinositol-3,4,5-trisphosphate -> Akt1/Akt2/Akt3
Akt1/Akt2/Akt3 -> Ikbkg/Chuk/Ikbkb (phosphorylation)
Akt1/Akt2/Akt3 -| the complex of Tsc2 + Tsc1
the complex of Tsc2 + Tsc1 -| Rheb
Rheb -> Mtor
Mtor -| Eif4ebp1 (phosphorylation)
Mtor -> Rps6kb2/Rps6kb1 (phosphorylation)
Ikbkg/Chuk/Ikbkb -> Nfkb1/Rela (indirect effect)
Egfr -> Grb2
Egfr -> Pik3cd group (indirect effect)
Tnf -> Tnfrsf1a
Tnfrsf1a -> the complex of Ripk1 + Tradd + Traf5 + Traf2
the complex of Ripk1 + Tradd + Traf5 + Traf2 -> Chuk/Ikbkb/Ikbkg
Chuk/Ikbkb/Ikbkg phosphorylates Nfkbia
Nfkbia -+- Nfkb1/Rela
Nfkb1/Rela => Ccl2/106027640 [CCL2]; Ccl5; Cxcl8; Il6
the complex of Itgav + Itgb3 -> Src
Src -> Rac1/Rac2/Rac3
Rac1/Rac2/Rac3 -| Rhoa
Cgas -> Cyclic GMP-AMP
Cyclic GMP-AMP -> Sting1
Sting1 -> Tbk1
Tbk1 -> Irf3 (phosphorylation)
Irf3 => 100714884 [IFNA] group (100714884 [IFNA], 100716684 [IFNA], 100717234 [IFNA], 100717707 [IFNA], 100718817 [IFNA], 100720391 [IFNA], 100721849 [IFNA], 100722040 [IFNA], 100722772 [IFNA], 100724988 [IFNA], 100725261 [IFNA], 100726990 [IFNA], 100728098 [IFNA], 100728479 [IFNA], 100729220 [IFNA], 100730474 [IFNA], 100734117 [IFNA], 100734169 [IFNA], 100735600 [IFNA]); Ifnb1/100733284 [IFNB]/100734449 [IFNB]
Il1b -> Il1r1
Il1r1 -> Chuk/Ikbkb/Ikbkg (indirect effect)
Gnb1 group (Gnb1, Gnb2, Gnb3, Gnb4, Gnb5, Gng2, Gng3, Gng4, Gng5, Gng7, Gng8, Gng11, Gng12, Gng13, Gngt1, Gngt2) -> Pik3cd group
Akt1/Akt2/Akt3 -> Chuk/Ikbkb/Ikbkg (phosphorylation)
Gnaq/Gna11 -> Plcb2 group (Plcb2, Plcb3, Plcb4, Plcb1)
Plcb2 group -> D-myo-Inositol 1,4,5-trisphosphate; Diacylglycerol
D-myo-Inositol 1,4,5-trisphosphate -> Itpr1/Itpr2/Itpr3
Calcium cation -> Calm3 group (Calm3, Calm2, Calml3, Calml4, Calm1, Calml6, 100728625 [CALM], 100729712 [CALM])
Calm3 group --- Ppp3cb group (Ppp3cb, Ppp3cc, Ppp3ca, Ppp3r1, Ppp3r2)
Ppp3cb group -> Nfatc1 group (Nfatc1, Nfatc2, Nfatc3, Nfatc4) (dephosphorylation)
Nfatc1 group => Cxcl8; Ptgs2
Ptgs2 -> Prostaglandin E2 (indirect effect)
Prostaglandin E2 -> Ptger1 group (Ptger1, Ptger2, Ptger3, Ptger4)
Ptger1 group -> 100732158 [GNAS]/100732436 [GNAS]; Gnai1 group (Gnai1, Gnai2, Gnai3, Gnao1); Gnb1 group
Pik3cd group -> Akt1/Akt2/Akt3 (indirect effect)
Akt1/Akt2/Akt3 -| Gsk3b
Gsk3b -| Ctnnb1
Ctnnb1 => Ccnd1; Myc
Gnai1 group -| Adcy1 group (Adcy1, Adcy2, Adcy3, Adcy4, Adcy5, Adcy6, Adcy7, Adcy8, Adcy9)
Adcy1 group -> Prkacb/Prkaca (indirect effect)
Prkacb/Prkaca -> Ctnnb1 (indirect effect)
100732158 [GNAS]/100732436 [GNAS] -> Adcy1 group
Gna12/Gna13 -> Arhgef1 group (Arhgef1, Arhgef11, Arhgef12, Akap13)
Arhgef1 group -> Rhoa
Rhoa -> Rock1/Rock2
Rock1/Rock2 -> Ctnnb1
Il6 -> Il6r
Il6r -> Jak1
Jak1 -> Stat3
Stat3 => Ccnd1; Ptgs2; Vegfa
Gnb1 group -> Plcb2 group
Gnb1 group -> Rhoa (indirect effect)
Rhoa -> Map2k6 (indirect effect)
Map2k6 -> Mapk14/Mapk11/Mapk13
Mapk14/Mapk11/Mapk13 -> Creb1 group (Creb1, Atf2, Atf4, Creb3l2, Creb3l3, Creb3l4, Creb3, Creb3l1, Creb5, Atf6b) (indirect effect)
Cxcl12 -> Cxcr4
Cxcr4 -> Gnb1 group
Prkacb/Prkaca -> Creb1 group
Calcium cation -> Prkca/Prkcb/Prkcg
Prkca/Prkcb/Prkcg -> Ptk2b (indirect effect)
Ptk2b -> the complex of Crk/Crkl + Bcar1 + Pxn
Il10ra/Il10rb -> Jak1
the complex of Tap1/Tap2 + Tapbp --- the complex of Pdia3 + Calr/100728485 [CALR]
the complex of Pdia3 + Calr/100728485 [CALR] --- 100712777 [MHC1] group (100712777 [MHC1], 100713317 [MHC1], 100723126 [MHC1], 100723401 [MHC1], 100723960 [MHC1], 100724396 [MHC1], 100733617 [MHC1], 100733898 [MHC1])
100712777 [MHC1] group --- B2m
100731972 [CDKN2A] -| Mdm2
Mdm2 -| Tp53
Tp53 => Cdkn1a
Cdkn1a -| the complex of Cdk4/Cdk6 + Ccnd1
the complex of Cdk4/Cdk6 + Ccnd1 phosphorylates Rb1
Rb1 -+- E2f1/E2f2/E2f3
Ccl5 -> 100718618 [CCR3]/100716672 [CCR5]
100731972 [CDKN2A] -| the complex of Cdk4/Cdk6 + Ccnd1
Tnfrsf1a --- Tradd
Tradd -> Fadd
Fadd -> Casp8
Casp8 -> Bid; Casp3
Bid -> Bax; Bak1
Bak1 -> 100724240 [CYC]/100731649 [CYC]/100733235 [CYC]
100724240 [CYC]/100731649 [CYC]/100733235 [CYC] -> Casp9
Casp9 -> Casp3
Bax -> 100724240 [CYC]/100731649 [CYC]/100733235 [CYC]
Faslg -> Fas
Fas -> Fadd

[Genes]
Pik3cd (100720622): phosphatidylinositol 4,5-bisphosphate 3-kinase catalytic subunit delta isoform isoform X1 [K00922; EC 2.7.1.153]
Pik3cb (100727986): phosphatidylinositol 4,5-bisphosphate 3-kinase catalytic subunit beta isoform [K00922; EC 2.7.1.153]
Pik3ca (100735084): LOW QUALITY PROTEIN: phosphatidylinositol 4,5-bisphosphate 3-kinase catalytic subunit alpha isoform [K00922; EC 2.7.1.153]
Cdk4 (100717960): cyclin-dependent kinase 4 [K02089; EC 2.7.11.22]
Cdk6 (100732773): cyclin-dependent kinase 6 [K02091; EC 2.7.11.22]
Ctnnb1 (100732604): catenin beta-1 [K02105]
Bax (100730890): apoptosis regulator BAX isoform X1 [K02159]
Calm3 (100169692): calmodulin [K02183]
Calm2 (100724214): calmodulin [K02183]
Calml3 (100728342): calmodulin-like protein 3 [K02183]
100728625: calmodulin-4 [K02183]
100729712: calmodulin-like [K02183]
Calml4 (100730149): calmodulin-like protein 4 isoform X1 [K02183]
Calm1 (100734544): calmodulin-1 [K02183]
Calml6 (106027819): LOW QUALITY PROTEIN: calmodulin-like protein 6 [K02183]
Casp3 (100718309): caspase-3 [K02187; EC 3.4.22.56]
Fadd (100730628): FAS-associated death domain protein [K02373]
Nfkb1 (100730075): nuclear factor NF-kappa-B p105 subunit isoform X1 [K02580]
Pik3r1 (100730242): LOW QUALITY PROTEIN: phosphatidylinositol 3-kinase regulatory subunit alpha [K02649]
Pik3r2 (100734044): phosphatidylinositol 3-kinase regulatory subunit beta [K02649]
Pik3r3 (100734206): phosphatidylinositol 3-kinase regulatory subunit gamma isoform X1 [K02649]
Prkca (100713627): protein kinase C alpha type [K02677; EC 2.7.11.13]
Hras (100735038): GTPase HRas isoform X1 [K02833]
Ripk1 (100727211): receptor-interacting serine/threonine-protein kinase 1 isoform X1 [K02861; EC 2.7.11.1]
Gsk3b (100714392): glycogen synthase kinase-3 beta isoform X2 [K03083; EC 2.7.11.26]
Sos1 (100721165): LOW QUALITY PROTEIN: son of sevenless homolog 1 [K03099]
Sos2 (100726398): son of sevenless homolog 2 [K03099]
Tnf (100135630): tumor necrosis factor [K03156]
Tnfrsf1a (100713890): tumor necrosis factor receptor superfamily member 1A isoform X3 [K03158]
Tradd (100732953): tumor necrosis factor receptor type 1-associated DEATH domain protein [K03171]
Traf2 (100733145): TNF receptor-associated factor 2 isoform X2 [K03173; EC 2.3.2.27]
100718618: C-C chemokine receptor type 3 [K04178]
100716672: C-C chemokine receptor type 5 [K04180]
Cxcr4 (100731341): LOW QUALITY PROTEIN: C-X-C chemokine receptor type 4 [K04189]
Ptger1 (100719923): prostaglandin E2 receptor EP1 subtype [K04258]
Ptger2 (100730468): prostaglandin E2 receptor EP2 subtype isoform X1 [K04259]
Ptger3 (100719742): prostaglandin E2 receptor EP3 subtype [K04260]
Ptger4 (100192398): prostaglandin E2 receptor EP4 subtype [K04261]
Prkacb (100712694): cAMP-dependent protein kinase catalytic subunit beta isoform X1 [K04345; EC 2.7.11.11]
Prkaca (100735694): cAMP-dependent protein kinase catalytic subunit alpha isoform X1 [K04345; EC 2.7.11.11]
Gna12 (100726202): guanine nucleotide-binding protein subunit alpha-12 [K04346]
Gng12 (100719463): guanine nucleotide-binding protein G(I)/G(S)/G(O) subunit gamma-12 isoform X1 [K04347]
Ppp3cb (100725315): serine/threonine-protein phosphatase 2B catalytic subunit beta isoform isoform X1 [K04348; EC 3.1.3.16]
Ppp3cc (100727741): serine/threonine-protein phosphatase 2B catalytic subunit gamma isoform isoform X1 [K04348; EC 3.1.3.16]
Ppp3ca (100728974): serine/threonine-protein phosphatase 2B catalytic subunit alpha isoform [K04348; EC 3.1.3.16]
Egfr (100725363): epidermal growth factor receptor [K04361; EC 2.7.10.1]
Pdgfra (100726209): platelet-derived growth factor receptor alpha [K04363; EC 2.7.10.1]
Grb2 (100715453): growth factor receptor-bound protein 2 [K04364]
Raf1 (100720110): RAF proto-oncogene serine/threonine-protein kinase isoform X2 [K04366; EC 2.7.11.1]
Map2k1 (100712888): dual specificity mitogen-activated protein kinase kinase 1 isoform X2 [K04368; EC 2.7.12.2]
Map2k2 (100728923): dual specificity mitogen-activated protein kinase kinase 2 [K04369; EC 2.7.12.2]
Mapk1 (100715180): mitogen-activated protein kinase 1 [K04371; EC 2.7.11.24]
Mapk3 (100725692): mitogen-activated protein kinase 3 [K04371; EC 2.7.11.24]
Atf4 (100732296): cyclic AMP-dependent transcription factor ATF-4 [K04374]
Elk1 (100727907): ETS domain-containing protein Elk-1 [K04375]
Myc (100724557): myc proto-oncogene protein isoform X2 [K04377]
Il1r1 (100724206): interleukin-1 receptor type 1 [K04386]
Faslg (100714139): tumor necrosis factor ligand superfamily member 6 isoform X1 [K04389]
Fas (100726403): tumor necrosis factor receptor superfamily member 6 [K04390]
Rac1 (100727219): ras-related C3 botulinum toxin substrate 1 isoform X2 [K04392]
Casp8 (100713334): caspase-8 [K04398; EC 3.4.22.61]
Casp9 (100714954): caspase-9 isoform X1 [K04399; EC 3.4.22.62]
Map2k6 (100731419): dual specificity mitogen-activated protein kinase kinase 6 isoform X1 [K04433; EC 2.7.12.2]
Crk (100718486): adapter molecule crk [K04438]
Crkl (100723968): crk-like protein [K04438]
Mapk14 (100723285): mitogen-activated protein kinase 14 isoform X2 [K04441; EC 2.7.11.24]
Mapk11 (100724974): mitogen-activated protein kinase 11 isoform X1 [K04441; EC 2.7.11.24]
Mapk13 (100729280): mitogen-activated protein kinase 13 [K04441; EC 2.7.11.24]
Nfatc1 (100730044): nuclear factor of activated T-cells, cytoplasmic 1 isoform X4 [K04446]
Atf2 (100726889): LOW QUALITY PROTEIN: cyclic AMP-dependent transcription factor ATF-2 [K04450]
Tp53 (100379269): cellular tumor antigen p53 [K04451]
Akt1 (100714724): RAC-alpha serine/threonine-protein kinase [K04456; EC 2.7.11.1]
Akt2 (100719925): RAC-beta serine/threonine-protein kinase [K04456; EC 2.7.11.1]
Akt3 (100724315): LOW QUALITY PROTEIN: RAC-gamma serine/threonine-protein kinase [K04456; EC 2.7.11.1]
Chuk (100726357): inhibitor of nuclear factor kappa-B kinase subunit alpha isoform X1 [K04467; EC 2.7.11.10]
Ccnd1 (100729808): G1/S-specific cyclin-D1 [K04503]
Rhoa (100733542): transforming protein RhoA [K04513]
Rock1 (100718968): rho-associated protein kinase 1 [K04514; EC 2.7.11.39]
Il1b (100135556): interleukin-1 beta [K04519]
Gnao1 (100716648): guanine nucleotide-binding protein G(o) subunit alpha [K04534]
Gnb1 (100216360): guanine nucleotide-binding protein G(I)/G(S)/G(T) subunit beta-1 [K04536]
Gnb2 (100718398): guanine nucleotide-binding protein G(I)/G(S)/G(T) subunit beta-2 [K04537]
Gnb4 (100735635): guanine nucleotide-binding protein subunit beta-4 [K04538]
Gnb5 (100719049): guanine nucleotide-binding protein subunit beta-5 isoform X1 [K04539]
Gng3 (100730267): guanine nucleotide-binding protein G(I)/G(S)/G(O) subunit gamma-3 isoform X2 [K04540]
Gng4 (100728440): guanine nucleotide-binding protein G(I)/G(S)/G(O) subunit gamma-4 [K04541]
Gng5 (106025507): guanine nucleotide-binding protein G(I)/G(S)/G(O) subunit gamma-5 [K04542]
Gng7 (100731054): guanine nucleotide-binding protein G(I)/G(S)/G(O) subunit gamma-7 [K04543]
Gng8 (100725986): guanine nucleotide-binding protein G(I)/G(S)/G(O) subunit gamma-8 [K04544]
Gng11 (100734182): guanine nucleotide-binding protein G(I)/G(S)/G(O) subunit gamma-11 [K04546]
Gng13 (100718998): guanine nucleotide-binding protein G(I)/G(S)/G(O) subunit gamma-13 [K04547]
Gngt1 (100733904): guanine nucleotide-binding protein G(T) subunit gamma-T1 [K04548]
Gngt2 (100714012): guanine nucleotide-binding protein G(I)/G(S)/G(O) subunit gamma-T2 [K04549]
Gnai1 (100135528): guanine nucleotide-binding protein G(i) subunit alpha-1 [K04630]
Gnai2 (100135529): guanine nucleotide-binding protein G(i) subunit alpha-2 [K04630]
Gnai3 (100135530): guanine nucleotide-binding protein G(k) subunit alpha [K04630]
100732158: guanine nucleotide-binding protein G(s) subunit alpha [K04632]
100732436: guanine nucleotide-binding protein G(s) subunit alpha [K04632]
Gnaq (100714586): guanine nucleotide-binding protein G(q) subunit alpha [K04634]
Gna11 (100715351): guanine nucleotide-binding protein subunit alpha-11 [K04635]
Gna13 (100730887): LOW QUALITY PROTEIN: guanine nucleotide-binding protein subunit alpha-13 [K04639]
Sp1 (100726500): transcription factor Sp1 isoform X2 [K04684]
Rps6kb2 (100722430): ribosomal protein S6 kinase beta-2 isoform X1 [K04688; EC 2.7.11.1]
Rps6kb1 (100727216): LOW QUALITY PROTEIN: ribosomal protein S6 kinase beta-1 [K04688; EC 2.7.11.1]
Stat3 (100717084): signal transducer and activator of transcription 3 isoform X3 [K04692]
Bid (100728186): BH3-interacting domain death agonist [K04726]
Nfkbia (100723189): NF-kappa-B inhibitor alpha [K04734]
Rela (100724366): transcription factor p65 isoform X1 [K04735]
Itpr1 (100713023): inositol 1,4,5-trisphosphate receptor type 1 isoform X1 [K04958]
Itpr2 (100717278): LOW QUALITY PROTEIN: inositol 1,4,5-trisphosphate receptor type 2 [K04959]
Itpr3 (100729184): inositol 1,4,5-trisphosphate receptor type 3 isoform X2 [K04960]
Cxcr2 (100379569): C-X-C chemokine receptor type 2 [K05050]
Il6r (100730490): interleukin-6 receptor subunit alpha [K05055]
Il10ra (100727507): interleukin 10 receptor alpha [K05134]
Il10rb (100716064): interleukin 10 receptor beta [K05135]
Il6 (106027696): interleukin-6 [K05405]
100734903: C-C motif chemokine 3 [K05408]
100735187: C-C motif chemokine 3 [K05408]
Tbk1 (100731956): serine/threonine-protein kinase TBK1 isoform X2 [K05410; EC 2.7.11.10]
Irf3 (100724910): LOW QUALITY PROTEIN: interferon regulatory factor 3 [K05411]
100714884: interferon alpha [K05414]
100716684: interferon alpha [K05414]
100717234: interferon alpha [K05414]
100717707: interferon alpha [K05414]
100718817: interferon alpha [K05414]
100720391: interferon alpha [K05414]
100721849: interferon alpha [K05414]
100722040: interferon alpha [K05414]
100722772: interferon alpha [K05414]
100724988: interferon alpha [K05414]
100725261: interferon alpha [K05414]
100726990: interferon alpha [K05414]
100728098: interferon alpha [K05414]
100728479: interferon alpha [K05414]
100729220: interferon alpha [K05414]
100730474: interferon alpha [K05414]
100734117: interferon alpha [K05414]
100734169: interferon alpha [K05414]
100735600: interferon alpha [K05414]
100733284: interferon beta [K05415]
100734449: interferon beta [K05415]
Ifnb1 (111757491): interferon beta [K05415]
Vegfa (100713483): vascular endothelial growth factor A isoform X2 [K05448]
Cx3cl1 (100723932): C-X3-C motif chemokine 1 [K05508]
Tap1 (100716745): antigen peptide transporter 1 isoform X1 [K05653; EC 7.4.2.14]
Tap2 (100717574): antigen peptide transporter 2 [K05654; EC 7.4.2.14]
Src (100728509): proto-oncogene tyrosine-protein kinase Src [K05704; EC 2.7.10.2]
Bcar1 (100713475): breast cancer anti-estrogen resistance protein 1 [K05726]
Pxn (100732427): paxillin isoform X1 [K05760]
Plcb2 (100714143): 1-phosphatidylinositol 4,5-bisphosphate phosphodiesterase beta-2 isoform X4 [K05858; EC 3.1.4.11]
Plcb3 (100727662): 1-phosphatidylinositol 4,5-bisphosphate phosphodiesterase beta-3 isoform X1 [K05858; EC 3.1.4.11]
Plcb4 (100729394): 1-phosphatidylinositol 4,5-bisphosphate phosphodiesterase beta-4 isoform X1 [K05858; EC 3.1.4.11]
Plcb1 (100730572): 1-phosphatidylinositol 4,5-bisphosphate phosphodiesterase beta-1 isoform X1 [K05858; EC 3.1.4.11]
Creb1 (100727326): cyclic AMP-responsive element-binding protein 1 isoform X2 [K05870]
Ptk2b (100734027): protein-tyrosine kinase 2-beta isoform X1 [K05871; EC 2.7.10.2]
Ppp3r1 (100721882): calcineurin subunit B type 1 [K06268]
Ppp3r2 (106027879): calcineurin subunit B type 2 [K06268]
Itgav (100728575): integrin alpha-V [K06487]
Itgb3 (100731365): LOW QUALITY PROTEIN: integrin beta-3 [K06493]
Rb1 (100716297): LOW QUALITY PROTEIN: retinoblastoma-associated protein [K06618]
E2f3 (100722981): transcription factor E2F3 isoform X1 [K06620]
100731972: cyclin-dependent kinase inhibitor 2A [K06621]
Cdkn1a (100720449): cyclin-dependent kinase inhibitor 1 [K06625]
Mdm2 (100724684): E3 ubiquitin-protein ligase Mdm2 isoform X1 [K06643; EC 2.3.2.27]
100712777: LOW QUALITY PROTEIN: HLA class I histocompatibility antigen, alpha chain G-like [K06751]
100713317: HLA class I histocompatibility antigen, A-11 alpha chain-like isoform X2 [K06751]
100723126: patr class I histocompatibility antigen, alpha chain E-like isoform X2 [K06751]
100723401: HLA class I histocompatibility antigen, B-46 alpha chain-like isoform X2 [K06751]
100723960: class I histocompatibility antigen, Gogo-OKO alpha chain-like isoform X1 [K06751]
100724396: HLA class I histocompatibility antigen, A-11 alpha chain-like isoform X2 [K06751]
100733617: LOW QUALITY PROTEIN: HLA class I histocompatibility antigen, B-18 alpha chain-like [K06751]
100733898: saoe class I histocompatibility antigen, A alpha chain-like [K06751]
Mtor (100724938): serine/threonine-protein kinase mTOR [K07203; EC 2.7.11.1]
Eif4ebp1 (100733182): eukaryotic translation initiation factor 4E-binding protein 1 [K07205]
Tsc1 (100732297): hamartin [K07206]
Tsc2 (100731690): tuberin isoform X1 [K07207]
Rheb (100734252): GTP-binding protein Rheb [K07208]
Ikbkb (100724538): inhibitor of nuclear factor kappa-B kinase subunit beta isoform X1 [K07209; EC 2.7.11.10]
Ikbkg (100722308): NF-kappa-B essential modulator isoform X1 [K07210]
Arhgef12 (100723937): rho guanine nucleotide exchange factor 12 [K07532]
Gnb3 (100725705): guanine nucleotide-binding protein G(I)/G(S)/G(T) subunit beta-3 isoform X2 [K07825]
Gng2 (100731111): guanine nucleotide-binding protein G(I)/G(S)/G(O) subunit gamma-2 [K07826]
Kras (100716262): GTPase KRas isoform X3 [K07827]
Nras (100135584): GTPase NRas [K07828]
Rac2 (100731468): ras-related C3 botulinum toxin substrate 2 isoform X1 [K07860]
Rac3 (100736181): ras-related C3 botulinum toxin substrate 3 isoform X1 [K07861]
Adcy1 (100715672): adenylate cyclase type 1 [K08041; EC 4.6.1.1]
Adcy2 (100731999): adenylate cyclase type 2 isoform X1 [K08042; EC 4.6.1.1]
Adcy3 (100725667): adenylate cyclase type 3 [K08043; EC 4.6.1.1]
Adcy4 (100715532): adenylate cyclase type 4 [K08044; EC 4.6.1.1]
Adcy5 (100714732): adenylate cyclase type 5 isoform X1 [K08045; EC 4.6.1.1]
Adcy6 (100731224): adenylate cyclase type 6 isoform X1 [K08046; EC 4.6.1.1]
Adcy7 (100726699): adenylate cyclase type 7 [K08047; EC 4.6.1.1]
Adcy8 (100722340): adenylate cyclase type 8 isoform X1 [K08048; EC 4.6.1.1]
Adcy9 (100717226): adenylate cyclase type 9 isoform X2 [K08049; EC 4.6.1.1]
B2m (100379556): beta-2-microglobulin precursor [K08055]
Pdia3 (100725599): protein disulfide-isomerase A3 [K08056; EC 5.3.4.1]
Calr (100713922): calreticulin [K08057]
100728485: calreticulin-like [K08057]
Tapbp (100735947): tapasin [K08058]
100724240: cytochrome c [K08738]
100731649: cytochrome c [K08738]
100733235: cytochrome c [K08738]
Creb5 (100719318): cyclic AMP-responsive element-binding protein 5 [K09047]
Creb3l2 (100713963): cyclic AMP-responsive element-binding protein 3-like protein 2 [K09048]
Creb3l3 (100728649): cyclic AMP-responsive element-binding protein 3-like protein 3 isoform X5 [K09048]
Creb3l4 (100729390): cyclic AMP-responsive element-binding protein 3-like protein 4 [K09048]
Creb3 (100731200): cyclic AMP-responsive element-binding protein 3 [K09048]
Creb3l1 (100734327): cyclic AMP-responsive element-binding protein 3-like protein 1 [K09048]
Atf6b (100726957): cyclic AMP-dependent transcription factor ATF-6 beta isoform X1 [K09049]
E2f2 (100714679): LOW QUALITY PROTEIN: transcription factor E2F2 [K09389]
Traf5 (100721722): TNF receptor-associated factor 5 isoform X1 [K09849]
Cxcl8 (100379599): interleukin-8 precursor [K10030]
Cxcl12 (100721137): stromal cell-derived factor 1 isoform X1 [K10031]
Jak1 (100726895): tyrosine-protein kinase JAK1 isoform X1 [K11217; EC 2.7.10.2]
Ptgs2 (100135607): prostaglandin G/H synthase 2 precursor [K11987; EC 1.14.99.1]
Arhgef1 (100713259): rho guanine nucleotide exchange factor 1 [K12330]
Arhgef11 (100717118): rho guanine nucleotide exchange factor 11 isoform X4 [K12331]
Ccl5 (100135495): C-C motif chemokine 5 precursor [K12499]
Sting1 (100732510): stimulator of interferon genes protein [K12654]
100735368: C-C motif chemokine 4 [K12964]
Bak1 (100734553): bcl-2 homologous antagonist/killer isoform X2 [K14021]
Ccl2 (100135494): C-C motif chemokine 2 precursor [K14624]
106027640: C-C motif chemokine 2 [K14624]
Akap13 (100733906): A-kinase anchor protein 13 [K16529]
Nfatc2 (100722868): nuclear factor of activated T-cells, cytoplasmic 2 [K17332]
Nfatc3 (100728433): LOW QUALITY PROTEIN: nuclear factor of activated T-cells, cytoplasmic 3 [K17333]
Nfatc4 (100734178): nuclear factor of activated T-cells, cytoplasmic 4 isoform X2 [K17334]
Rock2 (100713798): rho-associated protein kinase 2 isoform X1 [K17388; EC 2.7.11.39]
E2f1 (100729531): transcription factor E2F1 [K17454]
Cgas (100713978): cyclic GMP-AMP synthase [K17834; EC 2.7.7.86]
Prkcb (100717697): protein kinase C beta type [K19662; EC 2.7.11.13]
Prkcg (100733947): protein kinase C gamma type isoform X2 [K19663; EC 2.7.11.13]
Tapbpl (100712795): tapasin-related protein [K28445]
